Thiamine diphosphate biosynthesis in Streptomyces silvensis

Class: Cofactor biosynthesis. Proteins placed by automatic annotation (unreviewed entries).

Sub-pathway: 4-amino-2-methyl-5-diphosphomethylpyrimidine from 5-amino-1-(5-phospho-D-ribosyl)imidazole
Step 2 of 3: hydroxymethylpyrimidine kinase (EC 2.7.1.49); phosphooxymethylpyrimidine kinase (EC 2.7.4.7). Genes: AT728_19810 (A0A0W7X6R4)
  4-amino-5-hydroxymethyl-2-methylpyrimidine + ATP = 4-amino-2-methyl-5-(phosphooxymethyl)pyrimidine + ADP + H(+) [RHEA:23096]
  4-amino-2-methyl-5-(phosphooxymethyl)pyrimidine + ATP = 4-amino-2-methyl-5-(diphosphooxymethyl)pyrimidine + ADP [RHEA:19893]

Sub-pathway: 4-methyl-5-(2-phosphoethyl)-thiazole from 5-(2-hydroxyethyl)-4-methylthiazole
Step 1 of 1: hydroxyethylthiazole kinase (EC 2.7.1.50). Genes: thiM (AT728_23280, A0A0W7X1Y2)
  5-(2-hydroxyethyl)-4-methylthiazole + ATP = 4-methyl-5-(2-phosphooxyethyl)-thiazole + ADP + H(+) [RHEA:24212]

Sub-pathway: thiamine phosphate from 4-amino-2-methyl-5-diphosphomethylpyrimidine and 4-methyl-5-(2-phosphoethyl)-thiazole
Step 1 of 1: thiamine phosphate synthase (EC 2.5.1.3). Genes: thiE (AT728_30195, A0A0W7WY26)
  2-[(2R,5Z)-2-carboxy-4-methylthiazol-5(2H)-ylidene]ethyl phosphate + 4-amino-2-methyl-5-(diphosphooxymethyl)pyrimidine + 2 H(+) = thiamine phosphate + CO2 + diphosphate [RHEA:47844]
  2-(2-carboxy-4-methylthiazol-5-yl)ethyl phosphate + 4-amino-2-methyl-5-(diphosphooxymethyl)pyrimidine + 2 H(+) = thiamine phosphate + CO2 + diphosphate [RHEA:47848]
  4-methyl-5-(2-phosphooxyethyl)-thiazole + 4-amino-2-methyl-5-(diphosphooxymethyl)pyrimidine + H(+) = thiamine phosphate + diphosphate [RHEA:22328]

Sub-pathway: thiamine diphosphate from thiamine phosphate
Step 1 of 1: thiamine-phosphate kinase (EC 2.7.4.16). Genes: thiL (AT728_19815, A0A0W7X704)
  thiamine phosphate + ATP = thiamine diphosphate + ADP [RHEA:15913]

Not placed at a step:
Member: glycine oxidase (EC 1.4.3.19). Genes: AT728_30180 (A0A0W7WXU8)
  glycine + O2 + H2O = glyoxylate + H2O2 + NH4(+) [RHEA:11532]
Member: phosphomethylpyrimidine synthase (EC 4.1.99.17). Genes: thiC (AT728_13570, A0A0W7WZ03)
  5-amino-1-(5-phospho-beta-D-ribosyl)imidazole + S-adenosyl-L-methionine = 4-amino-2-methyl-5-(phosphooxymethyl)pyrimidine + CO + 5'-deoxyadenosine + formate + L-methionine + 3 H(+) [RHEA:24840]
Member: thiazole synthase (EC 2.8.1.10). Genes: thiG (AT728_30170, A0A0W7WXU4)
  [ThiS sulfur-carrier protein]-C-terminal-Gly-aminoethanethioate + 2-iminoacetate + 1-deoxy-D-xylulose 5-phosphate = [ThiS sulfur-carrier protein]-C-terminal Gly-Gly + 2-[(2R,5Z)-2-carboxy-4-methylthiazol-5(2H)-ylidene]ethyl phosphate + 2 H2O + H(+) [RHEA:26297]
